Fe-Mo cofactor biosynthesis in Candidatus Methylospira mobilis

Class: Cofactor biosynthesis. Proteins placed by automatic annotation (unreviewed entries).

Other members. Genes: nifB (F6R98_01535, A0A5Q0BC77), nifE (F6R98_01845, A0A5Q0BDB5), nifN (F6R98_04490, A0A5Q0BEP9), nifN (F6R98_01840, A0A5Q0BHB1), nifE (F6R98_04485, A0A5Q0BIM2)
